Acetyl-CoA biosynthesis in Coprobacter secundus subsp. similis

Class: Metabolic intermediate biosynthesis. Proteins placed by automatic annotation (unreviewed entries).

Sub-pathway: acetyl-CoA from acetate
Step 1 of 2: acetate kinase (EC 2.7.2.1). Genes: ackA (Cop2CBH44_25070, A0A7G1I078)
  acetate + ATP = acetyl phosphate + ADP [RHEA:11352]
